Cellular respiration > tricarboxylic acid cycle > aconitase
Lolium perenne, MapMan bin assignment (PLAZA 5.0)

Identifier: 2.3.2
Parent bin: Cellular respiration > tricarboxylic acid cycle

Genes assigned to this bin (3):
- V3.Lp_chr4_0G17462
- V3.Lp_chr7_0.1G3082
- V3.Lp_chr7_0.1G7154
